Phenylalanine metabolism - Microbacterium resistens
KEGG pathway mrn00360
Organism: Microbacterium resistens (Prokaryotes > Bacteria > Actinomycetota > Microbacterium)
The steps and any description are KEGG's general ones. This genome's genes are matched to them by orthology.
Class: Metabolism > Amino acid metabolism

Phenylacetate degradation, phenylaxetate => acetyl-CoA/succinyl-CoA (module M00878, partly present):
1) Phenylacetic acid => Phenylacetyl-CoA. Reaction R02539. No gene is listed for this step.
2) Phenylacetyl-CoA => 2-(1,2-Epoxy-1,2-dihydrophenyl)acetyl-CoA. Phenylacetyl-CoA + Oxygen + NADPH + H+ <=> 2-(1,2-Epoxy-1,2-dihydrophenyl)acetyl-CoA + H2O + NADP+ (R09838, EC 1.14.13.149). Catalysed by ring-1,2-phenylacetyl-CoA epoxidase subunit PaaA: paaA (K8F61_09255); ring-1,2-phenylacetyl-CoA epoxidase subunit PaaB: paaB (K8F61_09250); ring-1,2-phenylacetyl-CoA epoxidase subunit PaaC: paaC (K8F61_09245); ring-1,2-phenylacetyl-CoA epoxidase subunit PaaD: paaJ (K8F61_09240); ring-1,2-phenylacetyl-CoA epoxidase subunit PaaE: paaK (K8F61_09235).
3) 2-(1,2-Epoxy-1,2-dihydrophenyl)acetyl-CoA <=> 2-Oxepin-2(3H)-ylideneacetyl-CoA (R09837, EC 5.3.3.18). Catalysed by 2-(1,2-epoxy-1,2-dihydrophenyl)acetyl-CoA isomerase: K8F61_09700.
4) 2-Oxepin-2(3H)-ylideneacetyl-CoA => 3-Oxo-5,6-dehydrosuberyl-CoA semialdehyde. 2-Oxepin-2(3H)-ylideneacetyl-CoA + H2O <=> 3-Oxo-5,6-dehydrosuberyl-CoA semialdehyde (R09836, EC 3.3.2.12). Catalysed by oxepin-CoA hydrolase / 3-oxo-5,6-dehydrosuberyl-CoA semialdehyde dehydrogenase: paaZ (K8F61_09265).
5) 3-Oxo-5,6-dehydrosuberyl-CoA semialdehyde => 3-Oxo-5,6-dehydrosuberyl-CoA. 3-Oxo-5,6-dehydrosuberyl-CoA semialdehyde + NADP+ + H2O <=> 3-Oxo-5,6-dehydrosuberyl-CoA + NADPH + H+ (R09820, EC 1.2.1.91). Catalysed by oxepin-CoA hydrolase / 3-oxo-5,6-dehydrosuberyl-CoA semialdehyde dehydrogenase: paaZ.
6) 3-Oxo-5,6-dehydrosuberyl-CoA => 5-Carboxy-2-pentenoyl-CoA. 3-Oxo-5,6-dehydrosuberyl-CoA + CoA <=> 5-Carboxy-2-pentenoyl-CoA + Acetyl-CoA (R09839, EC 2.3.1.223). Catalysed by 2-(1,2-epoxy-1,2-dihydrophenyl)acetyl-CoA isomerase: K8F61_09700.
7) 5-Carboxy-2-pentenoyl-CoA => (3S)-3-Hydroxyadipyl-CoA. 5-Carboxy-2-pentenoyl-CoA + H2O <=> (3S)-3-Hydroxyadipyl-CoA (R06942, EC 4.2.1.17). Catalysed by enoyl-CoA hydratase: K8F61_15725.
8) (3S)-3-Hydroxyadipyl-CoA => 3-Oxoadipyl-CoA. (3S)-3-Hydroxyadipyl-CoA + NAD+ <=> 3-Oxoadipyl-CoA + NADH + H+ (R06941, EC 1.1.1.157). Catalysed by 3-hydroxybutyryl-CoA dehydrogenase: K8F61_09270.
9) 3-Oxoadipyl-CoA => Succinyl-CoA. Reaction R00829. No gene is listed for this step.

Further reactions:
trans-Cinnamate => cis-3-(3-Carboxyethenyl)-3,5-cyclohexadiene-1,2-diol. trans-Cinnamate + Oxygen + NADH + H+ <=> cis-3-(3-Carboxyethenyl)-3,5-cyclohexadiene-1,2-diol + NAD+ (R06783, EC 1.14.12.19). Catalysed by 3-phenylpropionate/trans-cinnamate dioxygenase ferredoxin reductase component: K8F61_03175; 3-phenylpropionate/trans-cinnamate dioxygenase ferredoxin component: K8F61_03755.
trans-3-Hydroxycinnamate => trans-2,3-Dihydroxycinnamate. trans-3-Hydroxycinnamate + Oxygen + NADH + H+ <=> trans-2,3-Dihydroxycinnamate + H2O + NAD+ (R06787, EC 1.14.13.127). Catalysed by 3-(3-hydroxy-phenyl)propionate hydroxylase: K8F61_10975.
3-(3-Hydroxyphenyl)propanoic acid => 3-(2,3-Dihydroxyphenyl)propanoate. 3-(3-Hydroxyphenyl)propanoic acid + Oxygen + NADH + H+ <=> 3-(2,3-Dihydroxyphenyl)propanoate + H2O + NAD+ (R06786, EC 1.14.13.127). Catalysed by 3-(3-hydroxy-phenyl)propionate hydroxylase: K8F61_10975.
Phenylpropanoate => cis-3-(Carboxy-ethyl)-3,5-cyclo-hexadiene-1,2-diol. Phenylpropanoate + Oxygen + NADH + H+ <=> cis-3-(Carboxy-ethyl)-3,5-cyclo-hexadiene-1,2-diol + NAD+ (R06782, EC 1.14.12.19). Catalysed by 3-phenylpropionate/trans-cinnamate dioxygenase ferredoxin reductase component: K8F61_03175; 3-phenylpropionate/trans-cinnamate dioxygenase ferredoxin component: K8F61_03755.
Phenylpyruvate <=> L-Phenylalanine. L-Phenylalanine + 2-Oxoglutarate <=> Phenylpyruvate + L-Glutamate (R00694, EC 2.6.1.1, 2.6.1.9). Catalysed by aspartate aminotransferase: K8F61_09200; histidinol-phosphate aminotransferase: hisC (K8F61_00500), K8F61_01720, K8F61_14065.
2-Phenylacetamide => Phenylacetic acid. 2-Phenylacetamide + H2O <=> Phenylacetic acid + Ammonia (R02540, EC 3.5.1.4). Catalysed by amidase: K8F61_11770.
L-Phenylalanine => 2-Phenylacetamide. L-Phenylalanine + Oxygen <=> 2-Phenylacetamide + CO2 (R00698, EC 1.11.1.21). Catalysed by catalase-peroxidase: katG (K8F61_07835).
Phenethylamine <=> Phenylacetaldehyde. Phenethylamine + Oxygen + H2O <=> Phenylacetaldehyde + Ammonia + Hydrogen peroxide (R02613, EC 1.4.3.21). Catalysed by primary-amine oxidase: K8F61_06340, K8F61_08415.
